One subsystem of Path2Models BMID000000140802, a genome-scale metabolic model of Nosema ceranae (strain BRL01): 2 reactions and 1 gene.
The model assigns no subsystems; reactions are grouped by the KEGG pathway of their KEGG reaction, so a group may be only a fragment of its pathway. Arrows are two-way because the pipeline did not curate directions.

1. Propionyladenylate:CoA propionyltransferase, EC 6.2.1.1, 6.2.1.17
   H(+) + AMP + propionyl-CoA(4-) <-> CoA + propanoyl-AMP(1-)  (intracellular)
   Genes: NCER_101275

2. ATP:propanoate adenylyltransferase, EC 2.8.3.1, 6.2.1.1, 6.2.1.17
   H(+) + ATP + propionate <-> diphosphate(3-) + propanoyl-AMP(1-)  (intracellular)
   Genes: NCER_101275

Subsystem: Propanoate metabolism